UDP-alpha-D-glucuronate biosynthesis in Pandoraea iniqua

Class: Nucleotide-sugar biosynthesis. Proteins placed by automatic annotation (unreviewed entries).

Sub-pathway: UDP-alpha-D-glucuronate from UDP-alpha-D-glucose
Step 1 of 1: UDP-glucose 6-dehydrogenase (EC 1.1.1.22). Genes: PIN31115_01570 (A0A5E4TX72)
  UDP-alpha-D-glucose + 2 NAD(+) + H2O = UDP-alpha-D-glucuronate + 2 NADH + 3 H(+) [RHEA:23596]
